# LOC104814308 targets

Organism: Tarenaya hassleriana
Source: PlantRegMap
Method: promoter scan with the factor's binding motif, no further support

Genes with the motif in their promoter (726):
LOC104798360, LOC104798375, LOC104798463, LOC104798507, LOC104798518, LOC104798549, LOC104798577, LOC104798589, LOC104798598, LOC104798679, LOC104798751, LOC104798810, LOC104798840, LOC104798847, LOC104798873, LOC104798896, LOC104799039, LOC104799067, LOC104799157, LOC104799175, LOC104799182, LOC104799227, LOC104799287, LOC104799296, LOC104799297,
LOC104799366, LOC104799376, LOC104799392, LOC104799393, LOC104799406, LOC104799426, LOC104799434, LOC104799457, LOC104799479, LOC104799577, LOC104799673, LOC104799691, LOC104799711, LOC104799752, LOC104799799, LOC104799846, LOC104799898, LOC104799907, LOC104799913, LOC104799983, LOC104799985, LOC104800001, LOC104800012, LOC104800026, LOC104800089,
LOC104800097, LOC104800098, LOC104800108, LOC104800155, LOC104800161, LOC104800188, LOC104800241, LOC104800251, LOC104800462, LOC104800477, LOC104800491, LOC104800497, LOC104800559, LOC104800595, LOC104800614, LOC104800669, LOC104800706, LOC104800833, LOC104800878, LOC104801037, LOC104801053, LOC104801070, LOC104801106, LOC104801256, LOC104801378,
LOC104801394, LOC104801419, LOC104801575, LOC104801646, LOC104801660, LOC104801727, LOC104801739, LOC104801740, LOC104801823, LOC104801824, LOC104801832, LOC104801866, LOC104801867, LOC104801901, LOC104801942, LOC104801943, LOC104801992, LOC104802007, LOC104802015, LOC104802033, LOC104802042, LOC104802049, LOC104802056, LOC104802063, LOC104802078,
LOC104802081, LOC104802107, LOC104802128, LOC104802153, LOC104802155, LOC104802163, LOC104802164, LOC104802231, LOC104802236, LOC104802296, LOC104802320, LOC104802325, LOC104802336, LOC104802490, LOC104802496, LOC104802525, LOC104802533, LOC104802596, LOC104802614, LOC104802644, LOC104802679, LOC104802726, LOC104803212, LOC104803213, LOC104803222,
LOC104803319, LOC104803346, LOC104803377, LOC104803547, LOC104803564, LOC104803610, LOC104803611, LOC104803711, LOC104803725, LOC104803800, LOC104803871, LOC104803901, LOC104803951, LOC104803982, LOC104804078, LOC104804082, LOC104804139, LOC104804168, LOC104804191, LOC104804237, LOC104804301, LOC104804334, LOC104804357, LOC104804378, LOC104804529,
LOC104804537, LOC104804592, LOC104804600, LOC104804647, LOC104804691, LOC104804698, LOC104804804, LOC104804819, LOC104804835, LOC104804861, LOC104804866, LOC104804868, LOC104804869, LOC104804901, LOC104804975, LOC104805000, LOC104805005, LOC104805093, LOC104805117, LOC104805176, LOC104805235, LOC104805256, LOC104805270, LOC104805353, LOC104805398,
LOC104805399, LOC104805467, LOC104805468, LOC104805480, LOC104805484, LOC104805503, LOC104805508, LOC104805689, LOC104805944, LOC104805954, LOC104805987, LOC104805997, LOC104806058, LOC104806262, LOC104806290, LOC104806332, LOC104806358, LOC104806393, LOC104806419, LOC104806447, LOC104806478, LOC104806512, LOC104806517, LOC104806538, LOC104806544,
LOC104806588, LOC104806589, LOC104806592, LOC104806619, LOC104806645, LOC104806658, LOC104806746, LOC104806774, LOC104806990, LOC104807027, LOC104807055, LOC104807061, LOC104807080, LOC104807081, LOC104807254, LOC104807270, LOC104807279, LOC104807280, LOC104807323, LOC104807360, LOC104807366, LOC104807387, LOC104807404, LOC104807433, LOC104807435,
LOC104807462, LOC104807472, LOC104807496, LOC104807505, LOC104807534, LOC104807536, LOC104807552, LOC104807566, LOC104807636, LOC104807641, LOC104807675, LOC104807734, LOC104807761, LOC104807766, LOC104807802, LOC104807895, LOC104807896, LOC104807946, LOC104808026, LOC104808033, LOC104808157, LOC104808162, LOC104808396, LOC104808503, LOC104808536,
LOC104808671, LOC104808675, LOC104808676, LOC104808679, LOC104808680, LOC104808811, LOC104808860, LOC104808862, LOC104808872, LOC104808884, LOC104808954, LOC104809070, LOC104809135, LOC104809171, LOC104809179, LOC104809203, LOC104809304, LOC104809334, LOC104809375, LOC104809384, LOC104809394, LOC104809437, LOC104809482, LOC104809491, LOC104809517,
LOC104809558, LOC104809629, LOC104809751, LOC104809849, LOC104809904, LOC104809916, LOC104809930, LOC104809937, LOC104809977, LOC104809994, LOC104810017, LOC104810066, LOC104810078, LOC104810166, LOC104810185, LOC104810187, LOC104810189, LOC104810191, LOC104810198, LOC104810226, LOC104810245, LOC104810285, LOC104810426, LOC104810427, LOC104810437,
LOC104810449, LOC104810505, LOC104810706, LOC104810734, LOC104810735, LOC104810778, LOC104810780, LOC104810833, LOC104810903, LOC104810938, LOC104811048, LOC104811091, LOC104811106, LOC104811155, LOC104811194, LOC104811240, LOC104811288, LOC104811370, LOC104811383, LOC104811389, LOC104811428, LOC104811538, LOC104811580, LOC104811676, LOC104811755,
LOC104811757, LOC104811800, LOC104811811, LOC104811826, LOC104811861, LOC104811863, LOC104811879, LOC104811882, LOC104811932, LOC104811943, LOC104811945, LOC104811965, LOC104811988, LOC104812058, LOC104812059, LOC104812145, LOC104812182, LOC104812187, LOC104812246, LOC104812266, LOC104812267, LOC104812390, LOC104812444, LOC104812471, LOC104812472,
LOC104812485, LOC104812508, LOC104812513, LOC104812520, LOC104812666, LOC104812735, LOC104812770, LOC104812773, LOC104812834, LOC104812939, LOC104813002, LOC104813006, LOC104813017, LOC104813036, LOC104813111, LOC104813249, LOC104813292, LOC104813370, LOC104813425, LOC104813426, LOC104813457, LOC104813458, LOC104813473, LOC104813478, LOC104813494,
LOC104813521, LOC104813549, LOC104813573, LOC104813588, LOC104813687, LOC104813690, LOC104813726, LOC104813767, LOC104813768, LOC104813820, LOC104813837, LOC104813912, LOC104813977, LOC104813998, LOC104813999, LOC104814077, LOC104814078, LOC104814113, LOC104814176, LOC104814226, LOC104814227, LOC104814231, LOC104814262, LOC104814380, LOC104814467,
LOC104814486, LOC104814493, LOC104814497, LOC104814515, LOC104814539, LOC104814540, LOC104814570, LOC104814644, LOC104814688, LOC104814705, LOC104814771, LOC104814772, LOC104814814, LOC104814884, LOC104814995, LOC104815003, LOC104815008, LOC104815039, LOC104815081, LOC104815110, LOC104815113, LOC104815159, LOC104815318, LOC104815392, LOC104815638,
LOC104815775, LOC104815777, LOC104815779, LOC104815788, LOC104815812, LOC104815857, LOC104816007, LOC104816050, LOC104816110, LOC104816131, LOC104816137, LOC104816226, LOC104816240, LOC104816245, LOC104816317, LOC104816373, LOC104816514, LOC104816571, LOC104816885, LOC104816900, LOC104816946, LOC104816987, LOC104817046, LOC104817053, LOC104817107,
LOC104817148, LOC104817151, LOC104817163, LOC104817169, LOC104817243, LOC104817263, LOC104817281, LOC104817321, LOC104817322, LOC104817328, LOC104817358, LOC104817374, LOC104817413, LOC104817417, LOC104817503, LOC104817536, LOC104817550, LOC104817552, LOC104817560, LOC104817609, LOC104817666, LOC104817685, LOC104817724, LOC104817728, LOC104817763,
LOC104817859, LOC104817903, LOC104817945, LOC104818005, LOC104818108, LOC104818128, LOC104818221, LOC104818239, LOC104818379, LOC104818384, LOC104818399, LOC104818486, LOC104818488, LOC104818519, LOC104818564, LOC104818598, LOC104818681, LOC104818753, LOC104818755, LOC104818832, LOC104818860, LOC104818908, LOC104818967, LOC104818977, LOC104818998,
LOC104819028, LOC104819042, LOC104819057, LOC104819159, LOC104819178, LOC104819250, LOC104819282, LOC104819322, LOC104819326, LOC104819328, LOC104819386, LOC104819388, LOC104819479, LOC104819553, LOC104819608, LOC104819799, LOC104819805, LOC104819840, LOC104819861, LOC104819864, LOC104819874, LOC104819875, LOC104819945, LOC104819973, LOC104820001,
LOC104820037, LOC104820048, LOC104820061, LOC104820134, LOC104820153, LOC104820161, LOC104820177, LOC104820181, LOC104820192, LOC104820283, LOC104820341, LOC104820373, LOC104820455, LOC104820500, LOC104820533, LOC104820741, LOC104820821, LOC104820946, LOC104820948, LOC104820949, LOC104820957, LOC104820970, LOC104820994, LOC104821010, LOC104821100,
LOC104821132, LOC104821160, LOC104821163, LOC104821169, LOC104821240, LOC104821272, LOC104821344, LOC104821416, LOC104821451, LOC104821556, LOC104821620, LOC104821636, LOC104821743, LOC104821745, LOC104821764, LOC104821805, LOC104821880, LOC104821886, LOC104821912, LOC104821959, LOC104822034, LOC104822045, LOC104822053, LOC104822064, LOC104822152,
LOC104822163, LOC104822194, LOC104822195, LOC104822197, LOC104822222, LOC104822240, LOC104822311, LOC104822413, LOC104822489, LOC104822522, LOC104822556, LOC104822557, LOC104822570, LOC104822594, LOC104822605, LOC104822622, LOC104822632, LOC104822663, LOC104822701, LOC104822710, LOC104822807, LOC104822893, LOC104822953, LOC104823030, LOC104823049,
LOC104823050, LOC104823054, LOC104823078, LOC104823085, LOC104823226, LOC104823257, LOC104823265, LOC104823266, LOC104823314, LOC104823315, LOC104823353, LOC104823357, LOC104823425, LOC104823487, LOC104823571, LOC104823610, LOC104823672, LOC104823818, LOC104823825, LOC104823891, LOC104823910, LOC104823994, LOC104824016, LOC104824017, LOC104824096,
LOC104824098, LOC104824103, LOC104824118, LOC104824128, LOC104824149, LOC104824318, LOC104824343, LOC104824353, LOC104824371, LOC104824391, LOC104824451, LOC104824549, LOC104824605, LOC104824702, LOC104824786, LOC104824814, LOC104824824, LOC104824826, LOC104824868, LOC104824886, LOC104824887, LOC104824893, LOC104824922, LOC104824925, LOC104824945,
LOC104824958, LOC104825073, LOC104825103, LOC104825108, LOC104825115, LOC104825122, LOC104825129, LOC104825130, LOC104825138, LOC104825275, LOC104825307, LOC104825308, LOC104825315, LOC104825316, LOC104825447, LOC104825454, LOC104825482, LOC104825483, LOC104825532, LOC104825631, LOC104825681, LOC104825700, LOC104825770, LOC104825777, LOC104825779,
LOC104825817, LOC104825853, LOC104825940, LOC104826008, LOC104826100, LOC104826103, LOC104826214, LOC104826308, LOC104826309, LOC104826329, LOC104826418, LOC104826544, LOC104826634, LOC104826650, LOC104826726, LOC104826749, LOC104826754, LOC104826784, LOC104826851, LOC104826884, LOC104826887, LOC104826923, LOC104826928, LOC104827012, LOC104827022,
LOC104827056, LOC104827069, LOC104827085, LOC104827133, LOC104827242, LOC104827245, LOC104827251, LOC104827320, LOC104827331, LOC104827333, LOC104827349, LOC104827540, LOC104827547, LOC104827550, LOC104827607, LOC104827626, LOC104827747, LOC104827758, TRNAA-AGC, TRNAG-UCC, TRNAI-AAU, TRNAP-CGG, TRNAS-CGA, TRNAS-GCU, TRNAT-AGU,
TRNAW-CCA

Product: transcription factor TCP24
